One subsystem of EMBL GEMs Acinetobacter qingfengensis ANC 4671, a genome-scale metabolic model of Acinetobacter qingfengensis ANC 4671: 15 reactions and 16 genes.
The model file names no subsystems; reactions are grouped by the subsystem or pathway that their identifiers have in BiGG, VMH, KEGG or MetaCyc, so a group may be only a fragment of its pathway.

reaction | equation | compartment | EC | gene rule | PMID
Homoserine O trans acetylase | Acetyl-CoA + L-Homoserine ⇌ Coenzyme A + O Acetyl L homoserine | cytosol | 2.3.1.31 | WP_070070623.1 and WP_070070624.1 | -
Metb1 | L-Cysteine + O Acetyl L homoserine → Acetate + L-Cystathionine + H+ | cytosol | 2.5.1.48 | - | -
Cystathionine b-lyase | L-Cystathionine + H2O → L-Homocysteine + Ammonium + Pyruvate | cytosol | 4.4.1.8 | WP_070068667.1 or WP_070070499.1 | -
Adenosylhomocysteinase | S-Adenosyl-L-homocysteine + H2O ⇌ Adenosine + L-Homocysteine | cytosol | 3.3.1.1 | WP_070069683.1 | -
Homocysteine S-methyltransferase | S-Adenosyl-L-methionine + L-Homocysteine → S-Adenosyl-L-homocysteine + H+ + L-Methionine | cytosol | 2.1.1.10 | WP_070070167.1 | -
S-adenosylhomocysteine nucleosidase | S-Adenosyl-L-homocysteine + H2O → Adenine + S-Ribosyl-L-homocysteine | cytosol | 3.2.2.9 | WP_070068891.1 or WP_070068893.1 | -
Methionine adenosyltransferase | ATP + H2O + L-Methionine → S-Adenosyl-L-methionine + Phosphate + Diphosphate | cytosol | 2.5.1.6 | WP_070069894.1 | -
Methionine g lyase | H2O + L-Methionine → 2-Oxobutanoate + Ammonium + Methanethiol | cytosol | 4.4.1.11 | WP_070068634.1 | -
Methionine oxidation (spontaneous) | Hydrogen peroxide + L-Methionine → H2O + L-Methionine Sulfoxide | cytosol | - | none (spontaneous) | -
L-methionine-S-oxide reductase | L-Methionine Sulfoxide + Reduced thioredoxin → H2O + L-Methionine + Oxidized thioredoxin | cytosol | 1.8.4.14 | WP_070069021.1 or (WP_070068349.1 and WP_070069021.1) or (WP_070068432.1 and WP_070069021.1) | -
Methionine oxidation 2 (spontaneous) | Hydrogen peroxide + L-Methionine → H2O + L-methionine-R-sulfoxide | cytosol | - | none (spontaneous) | -
L-methionine-R-sulfoxide reductase | L-methionine-R-sulfoxide + Reduced thioredoxin → H2O + L-Methionine + Oxidized thioredoxin | cytosol | 1.8.4.14 | (WP_070068349.1 and WP_070069948.1) or (WP_070068432.1 and WP_070069948.1) | -
Homocysteine Methyltransferase | L-Homocysteine + S-Methyl-L-methionine → H+ + 2 L-Methionine | cytosol | 2.1.1.10 | WP_070070167.1 | -
Methionine synthase | 5-Methyltetrahydrofolate + L-Homocysteine → H+ + L-Methionine + 5,6,7,8-Tetrahydrofolate | cytosol | 2.1.1.13 | WP_070069261.1 or WP_070070464.1 | -
METS | 5-Methyltetrahydrofolate + L-Homocysteine → L-Methionine + 5,6,7,8-Tetrahydrofolate | cytosol | 2.1.1.13 | WP_070069261.1 | -

Subsystem: Methionine Metabolism